Pathway: RNA degradation - Ostrea edulis (European flat oyster)
KEGG pathway oed03018
Organism: Ostrea edulis (European flat oyster) (Eukaryotes > Animals > other Protostomes > Mollusks)
Derived from the reference map by orthology, which does not show that the pathway is active here.
Class: Genetic Information Processing > Folding, sorting and degradation

## Interactions and regulation (reference wiring, genes placed by orthology)
Key: -> activation, -| inhibition, => induced expression, =| repressed expression, --- binding, -+- dissociation, ..> indirect effect, -/- lost interaction, ... state change.
125665996 [PAN2] --- 125679258 [PAN3]
125679019 [PABPC] --- 125669975 [TOB]/125680631 [TOB]
125679019 [PABPC] -> 125679258 [PAN3] (binding/association)
125679019 [PABPC] -> 125682545 [CNOT7_8]

## Genes
125653336: m7GpppX diphosphatase-like [K12584; EC 3.6.1.59]
130046315: exosome complex component CSL4-like isoform X1 [K07573]
125678914: exosome complex component RRP4-like [K03679]
125671116: exosome complex component RRP40-like isoform X2 [K03681]
125679308: exosome complex component RRP43-like [K12586]
125646509: exosome complex component MTR3-like [K12587]
125654539: exosome complex component RRP42-like isoform X1 [K12589]
125675455: exosome complex component RRP41-like [K11600]
125670218: exosome complex component RRP46-like [K12590]
125678407: exosome complex component RRP45-like [K03678]
125664207: exosome complex exonuclease RRP44-like isoform X1 [K12585; EC 3.1.13.-]
125658908: exosome component 10-like isoform X1 [K12591; EC 3.1.13.-]
125649928: nuclear nucleic acid-binding protein C1D-like [K12592]
125648174: M-phase phosphoprotein 6-like [K12593]
125671761: DIS3-like exonuclease 1 [K18681; EC 3.1.13.-]
125651181: terminal nucleotidyltransferase 4B-like [K03514; EC 2.7.7.19]
125670996: exosome RNA helicase MTR4-like [K12598; EC 5.6.2.6]
125667067: SKI2 subunit of superkiller complex protein-like isoform X1 [K12599; EC 5.6.2.6]
125662789: SKI8 subunit of superkiller complex protein-like [K12602]
125668153: uncharacterized protein LOC125668153 [K12603; EC 3.1.13.4]
125674233: uncharacterized protein LOC125674233 [K12603; EC 3.1.13.4]
125664084: CCR4-NOT transcription complex subunit 1-like isoform X1 [K12604]
125674268: CCR4-NOT transcription complex subunit 2-like isoform X2 [K12605]
125671165: CCR4-NOT transcription complex subunit 3-like isoform X2 [K12580]
125683151: CCR4-NOT transcription complex subunit 4-like isoform X1 [K10643; EC 2.3.2.27]
125682545: CCR4-NOT transcription complex subunit 7-like isoform X1 [K12581]
125680887: CCR4-NOT transcription complex subunit 9-like [K12606]
125667378: CCR4-NOT transcription complex subunit 10-like [K12607]
125680782: ATP-dependent DNA/RNA helicase DHX36-like isoform X1 [K14442; EC 5.6.2.6]
125670233: poly(A)-specific ribonuclease PARN-like isoform X1 [K01148; EC 3.1.13.4]
125675399: poly(A)-specific ribonuclease PNLDC1-like isoform X1 [K01148; EC 3.1.13.4]
125669975: protein Tob1-like isoform X1 [K14443]
125680631: maternal B9.10 protein-like [K14443]
125679019: polyadenylate-binding protein 4-like [K13126]
125665996: PAN2-PAN3 deadenylation complex catalytic subunit PAN2-like [K12571; EC 3.1.13.4]
125679258: PAN2-PAN3 deadenylation complex subunit pan3-like [K12572]
125657025: mRNA-decapping enzyme 1A-like [K12611; EC 3.-.-.-]
125649321: m7GpppN-mRNA hydrolase-like [K12613; EC 3.6.1.62]
125678192: ATP-dependent RNA helicase me31b-like [K12614; EC 5.6.2.7]
125651441: enhancer of mRNA-decapping protein 3-like [K12615]
125663808: enhancer of mRNA-decapping protein 4-like [K12616]
125683365: 5'-3' exoribonuclease 1-like [K12618; EC 3.1.13.-]
125652407: 5'-3' exoribonuclease 2-like isoform X2 [K12619; EC 3.1.13.-]
125680243: U8 snoRNA-decapping enzyme-like [K16855; EC 3.6.1.62, 3.6.1.64]
125659842: U6 snRNA-associated Sm-like protein LSm1 [K12620]
125681693: U6 snRNA-associated Sm-like protein LSm2 [K12621]
125656128: U6 snRNA-associated Sm-like protein LSm3 isoform X1 [K12622]
125668739: U6 snRNA-associated Sm-like protein LSm4 isoform X1 [K12623]
125681608: U6 snRNA-associated Sm-like protein LSm5 [K12624]
125648913: U6 snRNA-associated Sm-like protein LSm6 [K12625]
125662388: U6 snRNA-associated Sm-like protein LSm7 [K12626]
130048519: U6 snRNA-associated Sm-like protein LSm8 [K12627]
125650936: polyribonucleotide nucleotidyltransferase 1, mitochondrial-like isoform X1 [K00962; EC 2.7.7.8]
125646541: ATP-dependent DNA helicase RecQ-like [K03654; EC 5.6.2.4]
125646966: uncharacterized protein LOC125646966 [K03654; EC 5.6.2.4]
125647113: ATP-dependent DNA helicase RecQ-like [K03654; EC 5.6.2.4]
125649243: uncharacterized protein LOC125649243 [K03654; EC 5.6.2.4]
125650162: uncharacterized protein LOC125650162 [K03654; EC 5.6.2.4]
125651519: uncharacterized protein LOC125651519 [K03654; EC 5.6.2.4]
125652577: ATP-dependent DNA helicase RecQ-like [K03654; EC 5.6.2.4]
125653970: ATP-dependent DNA helicase RecQ-like [K03654; EC 5.6.2.4]
125654094: uncharacterized protein LOC125654094 [K03654; EC 5.6.2.4]
125654250: ATP-dependent DNA helicase RecQ-like [K03654; EC 5.6.2.4]
125656009: ATP-dependent DNA helicase RecQ-like [K03654; EC 5.6.2.4]
125657348: ATP-dependent DNA helicase RecQ-like [K03654; EC 5.6.2.4]
125659805: ATP-dependent helicase wrn-1-like [K03654; EC 5.6.2.4]
125660286: bifunctional 3'-5' exonuclease/ATP-dependent helicase WRN-like [K03654; EC 5.6.2.4]
125661418: uncharacterized protein LOC125661418 [K03654; EC 5.6.2.4]
125662869: ATP-dependent DNA helicase RecQ-like [K03654; EC 5.6.2.4]
125663013: ATP-dependent DNA helicase RecQ-like [K03654; EC 5.6.2.4]
125666506: ATP-dependent DNA helicase RecQ-like [K03654; EC 5.6.2.4]
125668383: LOW QUALITY PROTEIN: ATP-dependent DNA helicase RecQ-like [K03654; EC 5.6.2.4]
125670700: uncharacterized protein LOC125670700 [K03654; EC 5.6.2.4]
125670896: uncharacterized protein LOC125670896 [K03654; EC 5.6.2.4]
125671927: uncharacterized protein LOC125671927 [K03654; EC 5.6.2.4]
125672789: probable ATP-dependent DNA helicase RecS [K03654; EC 5.6.2.4]
125673133: ATP-dependent DNA helicase RecQ-like [K03654; EC 5.6.2.4]
125674508: ATP-dependent DNA helicase Q1-like [K03654; EC 5.6.2.4]
125674863: ATP-dependent DNA helicase RecQ-like [K03654; EC 5.6.2.4]
125676413: uncharacterized protein LOC125676413 [K03654; EC 5.6.2.4]
125676819: ATP-dependent DNA helicase RecQ-like [K03654; EC 5.6.2.4]
125676899: ATP-dependent DNA helicase RecQ-like [K03654; EC 5.6.2.4]
125677299: uncharacterized protein LOC125677299 [K03654; EC 5.6.2.4]
125677510: ATP-dependent DNA helicase RecQ-like [K03654; EC 5.6.2.4]
130049065: ATP-dependent DNA helicase RecQ-like [K03654; EC 5.6.2.4]
130049650: ATP-dependent DNA helicase RecQ-like [K03654; EC 5.6.2.4]
130050092: uncharacterized protein LOC130050092 [K03654; EC 5.6.2.4]
130050796: uncharacterized protein LOC130050796 [K03654; EC 5.6.2.4]
130051609: bifunctional 3'-5' exonuclease/ATP-dependent helicase WRN-like [K03654; EC 5.6.2.4]
130051805: LOW QUALITY PROTEIN: uncharacterized protein LOC130051805 [K03654; EC 5.6.2.4]
130052016: ATP-dependent DNA helicase RecQ-like [K03654; EC 5.6.2.4]
130052487: uncharacterized protein LOC130052487 [K03654; EC 5.6.2.4]
130052650: recQ-like DNA helicase BLM [K03654; EC 5.6.2.4]
130053079: ATP-dependent DNA helicase RecQ-like [K03654; EC 5.6.2.4]
130053468: ATP-dependent helicase wrn-1-like [K03654; EC 5.6.2.4]
130054867: probable ATP-dependent DNA helicase RecS [K03654; EC 5.6.2.4]
125683091: ATP-dependent 6-phosphofructokinase-like isoform X1 [K00850; EC 2.7.1.11]
125658042: stress-70 protein, mitochondrial-like [K04043]
125665555: heat shock protein 60A-like [K04077; EC 5.6.1.7]
